Pathway: Flagellar assembly - Stutzerimonas stutzeri CCUG 29243
KEGG pathway psc02040
Organism: Stutzerimonas stutzeri CCUG 29243 (Prokaryotes > Bacteria > other Gammaproteobacteria > Stutzerimonas)
The steps and any description are KEGG's general ones. This genome's genes are matched to them by orthology.
Class: Cellular Processes > Cell motility

[Genes]
* fliE (A458_13720): flagellar hook-basal body protein FliE [K02408]
* fliF (A458_13715): flagellar MS-ring protein [K02409]
* fliG (A458_13710): flagellar motor switch protein G [K02410]
* fliH (A458_13705): flagellar assembly protein H [K02411]
* fliI (A458_13700): flagellum-specific ATP synthase [K02412; EC 7.4.2.8]
* fliJ (A458_13695): flagellar biosynthesis chaperone [K02413]
* A458_13675: flagellar hook-length control protein [K02414]
* A458_00895: flagellar basal body-associated protein FliL-like protein [K02415]
* fliL (A458_13670): flagellar basal body-associated protein FliL [K02415]
* fliM (A458_13665): flagellar motor switch protein FliM [K02416]
* fliN (A458_13660): flagellar motor switch protein [K02417]
* A458_13655: flagellar protein FliO [K02418]
* fliP (A458_13650): flagellar biosynthesis protein FliP [K02419]
* fliQ (A458_13645): flagellar biosynthesis protein FliQ [K02420]
* fliR (A458_13640): flagellar biosynthesis protein FliR [K02421]
* flhA (A458_13625): flagellar biosynthesis protein FlhA [K02400]
* flhB (A458_13635): flagellar biosynthesis protein FlhB [K02401]
* flgA (A458_07435): flagellar basal body P-ring biosynthesis protein FlgA [K02386]
* flgB (A458_07450): flagellar basal body rod protein FlgB [K02387]
* flgC (A458_07455): flagellar basal body rod protein FlgC [K02388]
* flgD (A458_07460): flagellar basal body rod modification protein [K02389]
* flgE (A458_07465): flagellar hook protein FlgE [K02390]
* flgF (A458_07470): flagellar basal body rod protein FlgF [K02391]
* flgG (A458_07475): flagellar basal body rod protein FlgG [K02392]
* flgH (A458_07480): flagellar basal body L-ring protein [K02393]
* flgI (A458_07485): flagellar basal body P-ring protein [K02394]
* flgJ (A458_07490): flagellar rod assembly protein/muramidase FlgJ [K02395]
* flgK (A458_07495): flagellar hook-associated protein FlgK [K02396]
* flgL (A458_07500): flagellar hook-associated protein FlgL [K02397]
* A458_05645: outer membrane protein [K21218]
* A458_11535: flagellin domain-containing protein [K02406]
* A458_11525: flagellar capping protein FliD [K02407]
* fliS (A458_11520): flagellar protein FliS [K02422]
* A458_11515: hypothetical protein [K02423]
* A458_13495: signal transduction histidine kinase [K02423]
* A458_02525: flagellar motor protein MotA [K02556]
* A458_13355: chemotaxis protein MotA [K02556]
* A458_13585: flagellar motor protein MotA [K02556]
* motB (A458_02530): flagellar motor protein MotB [K02557]
* A458_13360: flagellar motor protein MotB [K02557]
* A458_13580: flagellar motor protein MotD [K02557]
* A458_07430: negative regulator of flagellin synthesis FlgM [K02398]
* A458_07425: FlgN family protein [K02399]
* A458_18455: RNA polymerase sigma factor RpoD [K03086]
* A458_13490: transcriptional regulator FleQ [K10941]
* A458_16605: RNA polymerase factor sigma-54 [K03092]
* A458_13480: sigma-54 dependent transcriptional regulator/response regulator FleR [K10943]
* fliA (A458_13610): flagellar biosynthesis sigma factor [K02405]
